Organism: Citrobacter amalonaticus Y19
Category: Metabolite Pathway / Metabolic
Propagated by homology from SMP0002077

Compounds and other labels in the diagram
Adenine; Adenosine triphosphate; Hydrogen Ion; Methane; Methylphosphonate; Phosphonate; Protein; Pyrophosphate; Ribose 1,5-bisphosphate; Water; α-D-Ribose 1,2-cyclic phosphate 5-phosphate; α-D-Ribose 1-methylphosphonate 5-phosphate; α-D-Ribose 1-methylphosphonate 5-triphosphate

Description
The pathway of methylphosphonate degradation starts with methylphosphonate being degrade by an ATP driven methylphosphonate degradation complex resulting in a alpha-D-ribose-1-methylphosphonate-5-triphosphate. This compound in turn is degraded by a water driven RPnTP hydrolase resulting in the release of a hydrogen ion, a pyrophosphate and a alpha-Dribose-1-methylphosphonate 5-phosphate. The latter compound is then involved with a carbon-phosphorous lyase resulting in the release of a methane and a 5-phospho-alpha-D-ribose 1,2-cyclic phosphate. This compound in turn gets degraded by a water driven 5-phospho-alpha-D-ribosyl 1,2-cyclic phosphate phosphodiesterase resulting in the release of a hydrogen ion and a alpha-D-ribose 1,5-biphosphate.

Pathway: Methylphosphonate Degradation I (SMP0333255, PW338955)